MapMan bin: Protein biosynthesis > ribosome biogenesis > large ribosomal subunit (LSU) > LSU processome > pre-60S ribosomal subunit nuclear export > ATP-dependent export factor (MDN1)
Species: Chlamydomonas reinhardtii
Database: MapMan bin assignment (PLAZA 5.0)
Identifier: 17.1.2.2.2.4
Parent bin: Protein biosynthesis > ribosome biogenesis > large ribosomal subunit (LSU) > LSU processome > pre-60S ribosomal subunit nuclear export

Genes assigned to this bin (1):
- CHLRE_03g161800v5 (uncharacterized protein)
